Cell cycle organisation > cytokinesis > cell-plate formation
Digitaria exilis, MapMan bin assignment (PLAZA 5.0)

Identifier: 13.4.2
Parent bin: Cell cycle organisation > cytokinesis
Child terms with annotated genes: Cell cycle organisation > cytokinesis > cell-plate formation > protein kinase (alpha-AURORA/AUR) (1); Cell cycle organisation > cytokinesis > cell-plate formation > alpha-AURORA kinase activator (TPXL2/3) (1); Cell cycle organisation > cytokinesis > cell-plate formation > SNARE cell-plate vesicle fusion complex (14); Cell cycle organisation > cytokinesis > cell-plate formation > cell-plate-SNARE assembly protein (SEC11/KEULE) (4); Cell cycle organisation > cytokinesis > cell-plate formation > cell plate maturation factor (AIR9) (2); Cell cycle organisation > cytokinesis > cell-plate formation > phragmoplastin (DRP1) (10); Cell cycle organisation > cytokinesis > cell-plate formation > phragmoplastin-interacting factor (PHIP1) (2)

Cell cycle organisation > cytokinesis > cell-plate formation > protein kinase (alpha-AURORA/AUR) (1):
- Dexi5A01G0003420

Cell cycle organisation > cytokinesis > cell-plate formation > alpha-AURORA kinase activator (TPXL2/3) (1):
- Dexi4B01G0001950

Cell cycle organisation > cytokinesis > cell-plate formation > SNARE cell-plate vesicle fusion complex (14):
- Dexi2A01G0006210
- Dexi2A01G0008790
- Dexi2A01G0015740
- Dexi2B01G0005740
- Dexi2B01G0007980
- Dexi2B01G0014750
- Dexi3A01G0016980
- Dexi3A01G0036720
- Dexi3B01G0017440
- Dexi3B01G0038560
- Dexi4B01G0022850
- Dexi9A01G0009610
- Dexi9B01G0009240
- Dexi9B01G0045430

Cell cycle organisation > cytokinesis > cell-plate formation > cell-plate-SNARE assembly protein (SEC11/KEULE) (4):
Dexi1A01G0013420, Dexi1B01G0012610, Dexi4A01G0002320, Dexi4B01G0002450

Cell cycle organisation > cytokinesis > cell-plate formation > cell plate maturation factor (AIR9) (2):
- Dexi2A01G0002900
- Dexi2B01G0002760

Cell cycle organisation > cytokinesis > cell-plate formation > phragmoplastin (DRP1) (10):
Dexi2A01G0012770 Dexi2B01G0011960 Dexi3A01G0016860 Dexi3B01G0017280 Dexi5B01G0023710 Dexi6B01G0009660 Dexi9A01G0011330 Dexi9A01G0028480 Dexi9B01G0010870 Dexi9B01G0027360

Cell cycle organisation > cytokinesis > cell-plate formation > phragmoplastin-interacting factor (PHIP1) (2):
Dexi9A01G0048690, Dexi9B01G0048110
